Organism: Caballeronia hypogeia. Proteins placed by automatic annotation (unreviewed entries).

Sub-pathway: UDP-N-acetyl-alpha-D-glucosamine from N-acetyl-alpha-D-glucosamine 1-phosphate
Step 1 of 1: UDP-N-acetylglucosamine diphosphorylase (EC 2.7.7.23); glucosamine-1-phosphate N-acetyltransferase (EC 2.3.1.157). Genes: glmU (AWB79_06904, A0A158DF97)
  N-acetyl-alpha-D-glucosamine 1-phosphate + UTP + H(+) = UDP-N-acetyl-alpha-D-glucosamine + diphosphate [RHEA:13509]
  alpha-D-glucosamine 1-phosphate + acetyl-CoA = N-acetyl-alpha-D-glucosamine 1-phosphate + CoA + H(+) [RHEA:13725]

Pathway: UDP-N-acetyl-alpha-D-glucosamine biosynthesis (nucleotide-sugar biosynthesis) in Caballeronia hypogeia.
